MapMan bin: Protein translocation > nucleus > nucleocytoplasmic transport > nuclear pore complex (NPC) > central subcomplex > nucleoporin (NUP35)
Species: Phyllostachys edulis
Database: MapMan bin assignment (PLAZA 5.0)
Identifier: 23.5.1.1.6.5
Parent bin: Protein translocation > nucleus > nucleocytoplasmic transport > nuclear pore complex (NPC) > central subcomplex

Genes assigned to this bin (12):
- PH02Gene01547
- PH02Gene01825
- PH02Gene01895
- PH02Gene08010
- PH02Gene10015
- PH02Gene13774
- PH02Gene20410
- PH02Gene21845
- PH02Gene28302
- PH02Gene34036
- PH02Gene34819
- PH02Gene39290
